Arginine and proline metabolism in Actibacterium sp. EMB200-NS6
Subsystem of KBase model GCF_001305615.1, a genome-scale metabolic model of Actibacterium sp. EMB200-NS6. It holds 20 reactions and 25 genes.
The model file names no subsystems; reactions are grouped by the subsystem or pathway that their identifiers have in BiGG, VMH, KEGG or MetaCyc, so a group may be only a fragment of its pathway.

1. N2-Acetyl-L-ornithine:2-oxoglutarate aminotransferase (rxn01637_c0), EC 2.6.1.11
   2-Oxoglutarate + N-Acetylornithine <=> L-Glutamate + 2-Acetamido-5-oxopentanoate  (cytosol)
   Genes: TQ29_RS02320

2. ATP:L-glutamate 5-phosphotransferase (rxn00179_c0), EC 2.7.2.11
   ATP + L-Glutamate <=> ADP + L-Glutamyl 5-phosphate  (cytosol)
   Genes: TQ29_RS09485

3. L-glutamate-5-semialdehyde:NADP+ 5-oxidoreductase (phosphorylating) (rxn02373_c0), EC 1.2.1.41
   NADPH + H+ + L-Glutamyl 5-phosphate => NADP + Phosphate + L-Glutamate5-semialdehyde  (cytosol)
   Genes: TQ29_RS09480

4. L-glutamate 5-semialdehyde dehydratase (spontaneous) (rxn02374_c0)
   L-Glutamate5-semialdehyde => H2O + H+ + 1-Pyrroline-5-carboxylate  (cytosol)

5. L-Proline:NADP+ 5-oxidoreductase (rxn00931_c0), EC 1.5.1.2
   NADP + L-Proline <=> NADPH + 2 H+ + 1-Pyrroline-5-carboxylate  (cytosol)
   Genes: TQ29_RS03325

6. L-Proline:NAD+ 5-oxidoreductase (rxn00929_c0), EC 1.5.1.2
   NAD + L-Proline <=> NADH + 2 H+ + 1-Pyrroline-5-carboxylate  (cytosol)
   Genes: TQ29_RS03325

7. Acetyl-CoA:L-glutamate N-acetyltransferase (rxn00192_c0), EC 2.3.1.1
   Acetyl-CoA + L-Glutamate => CoA + H+ + N-Acetyl-L-glutamate  (cytosol)
   Genes: TQ29_RS00405

8. N2-Acetyl-L-ornithine:L-glutamate N-acetyltransferase (rxn01636_c0), EC 2.3.1.35
   L-Glutamate + N-Acetylornithine <=> Ornithine + N-Acetyl-L-glutamate  (cytosol)
   Genes: TQ29_RS00405

9. L-ornithine carboxy-lyase (putrescine-forming) (rxn00470_c0), EC 4.1.1.17
   Ornithine + H+ => CO2 + Putrescine  (cytosol)
   Genes: TQ29_RS04045

10. L-ornithine ammonia-lyase (cyclizing; L-proline-forming) (rxn00471_c0), EC 4.3.1.12
   Ornithine => NH3 + L-Proline  (cytosol)
   Genes: TQ29_RS09630 and TQ29_RS01390

11. N2-Acetyl-L-ornithine amidohydrolase (rxn00469_c0), EC 3.5.1.14, 3.5.1.16
   H2O + N-Acetylornithine <=> Acetate + Ornithine  (cytosol)
   Genes: TQ29_RS10160 and TQ29_RS14550 and TQ29_RS06240

12. Carbamoyl-phosphate:L-ornithine carbamoyltransferase (rxn01019_c0), EC 2.1.3.3
   Ornithine + Carbamoylphosphate => Phosphate + H+ + Citrulline  (cytosol)
   Genes: TQ29_RS02325

13. ATP:N-acetyl-L-glutamate 5-phosphotransferase (rxn01917_c0), EC 2.7.2.8
   ATP + N-Acetyl-L-glutamate <=> ADP + n-acetylglutamyl-phosphate  (cytosol)
   Genes: TQ29_RS02145

14. N-acetyl-L-glutamate-5-semialdehyde:NADP+ 5-oxidoreductase (phosphrylating) (rxn02465_c0), EC 1.2.1.38
   NADPH + H+ + n-acetylglutamyl-phosphate => NADP + Phosphate + 2-Acetamido-5-oxopentanoate  (cytosol)
   Genes: TQ29_RS10700

15. 4-Guanidinobutanamide amidohydrolase (rxn02275_c0), EC 3.5.1.4
   H2O + 4-Guanidinobutanamide => NH3 + 4-Guanidinobutanoate  (cytosol)
   Genes: TQ29_RS00360

16. L-arginine carboxy-lyase (agmatine-forming) (rxn00405_c0), EC 4.1.1.19
   L-Arginine + H+ => CO2 + Agmatine  (cytosol)
   Genes: TQ29_RS04045

17. Agmatine amidinohydrolase (rxn00858_c0), EC 3.5.3.11
   H2O + Agmatine => Urea + Putrescine  (cytosol)
   Genes: TQ29_RS07485

18. 4-Aminobutyraldehyde:NAD+ oxidoreductase (rxn01459_c0), EC 1.2.1.3
   H2O + NADP + 4-Aminobutanal => NADPH + 2 H+ + GABA  (cytosol)
   Genes: TQ29_RS20005 and TQ29_RS05635 and TQ29_RS14535 and TQ29_RS11675 and TQ29_RS05670 and TQ29_RS16825 and TQ29_RS16440 and TQ29_RS11930

19. 4-aminobutanal:NAD+ 1-oxidoreductase (rxn01851_c0), EC 1.2.1.-, 1.2.1.19, 1.2.1.3
   H2O + NAD + 4-Aminobutanal => NADH + 2 H+ + GABA  (cytosol)
   Genes: TQ29_RS20005 and TQ29_RS05635 and TQ29_RS14535 and TQ29_RS11675 and TQ29_RS05670 and TQ29_RS16825 and TQ29_RS16440 and TQ29_RS11930

20. Urea-1-carboxylate amidohydrolase (rxn00002_c0), EC 3.5.1.54
   H2O + 3 H+ + Allophanate => 2 CO2 + 2 NH3  (cytosol)
   Genes: TQ29_RS04920